# Protein translocation > nucleus > nucleocytoplasmic transport > nuclear pore complex (NPC) > central subcomplex > nucleoporin (NUP35)

Organism: Erigeron canadensis
Source: MapMan bin assignment (PLAZA 5.0)

Genes assigned to this bin (1):
- ECA232G1650

Identifier: 23.5.1.1.6.5
Parent bin: Protein translocation > nucleus > nucleocytoplasmic transport > nuclear pore complex (NPC) > central subcomplex
